AGORA2 Providencia rustigianii DSM 4541: Exchange/demand reaction
Organism: Providencia rustigianii DSM 4541
170 reactions and 209 genes.
Reactions are grouped by the subsystem they have in other AGORA2 strains.

1. Demand for ATP, Cytosolic (DM_atp_c_)
   ATP + H2O -> ADP + H+ + phosphate  (cytoplasm)

2. DNA replication (dreplication)
   -> DNA replication  (cytoplasm)
   Genes: (500637.6.peg.1013 and 500637.6.peg.1014) or 500637.6.peg.1080 or 500637.6.peg.1333 or 500637.6.peg.1618 or 500637.6.peg.1720 or 500637.6.peg.1823 or 500637.6.peg.1897 or 500637.6.peg.2018 or 500637.6.peg.2565 or (500637.6.peg.2631 and 500637.6.peg.486 and 500637.6.peg.5898) or 500637.6.peg.3249 or 500637.6.peg.3698 or 500637.6.peg.4603 or 500637.6.peg.4870 or 500637.6.peg.5024 or 500637.6.peg.5272 or (500637.6.peg.5338 and 500637.6.peg.5339 and 500637.6.peg.6348) or 500637.6.peg.5362 or 500637.6.peg.562 or 500637.6.peg.5654 or 500637.6.peg.5725 or 500637.6.peg.5814 or 500637.6.peg.6823 or (500637.6.peg.6999 and 500637.6.peg.7001 and 500637.6.peg.7002) or 500637.6.peg.7159 or (500637.6.peg.80 and 500637.6.peg.81 and 500637.6.peg.83) or 500637.6.peg.990

3. Protein biosynthesis (pbiosynthesis)
   -> Protein biosynthesis  (cytoplasm)
   Genes: 500637.6.peg.1065 or (500637.6.peg.1082 and 500637.6.peg.1085) or (500637.6.peg.1117 and 500637.6.peg.1448 and 500637.6.peg.1449 and 500637.6.peg.1450 and 500637.6.peg.1451 and 500637.6.peg.1452 and 500637.6.peg.1453 and 500637.6.peg.1454 and 500637.6.peg.1455 and 500637.6.peg.1456 and 500637.6.peg.1457 and 500637.6.peg.1458 and 500637.6.peg.1459 and 500637.6.peg.1460 and 500637.6.peg.1461 and 500637.6.peg.1462 and 500637.6.peg.1463 and 500637.6.peg.1464 and 500637.6.peg.1466 and 500637.6.peg.1468 and 500637.6.peg.1470 and 500637.6.peg.1471 and 500637.6.peg.1472 and 500637.6.peg.1473 and 500637.6.peg.1475 and 500637.6.peg.6473 and 500637.6.peg.6476) or (500637.6.peg.1340 and 500637.6.peg.1341 and 500637.6.peg.6709 and 500637.6.peg.6711) or (500637.6.peg.1402 and 500637.6.peg.1403 and 500637.6.peg.2192 and 500637.6.peg.307) or (500637.6.peg.1408 and 500637.6.peg.1409 and 500637.6.peg.1410 and 500637.6.peg.316 and 500637.6.peg.319) or (500637.6.peg.1465 and 500637.6.peg.1467) or (500637.6.peg.1481 and 500637.6.peg.5894 and 500637.6.peg.6485) or 500637.6.peg.1622 or 500637.6.peg.1813 or (500637.6.peg.2054 and 500637.6.peg.3093 and 500637.6.peg.679) or (500637.6.peg.2220 and 500637.6.peg.3451) or (500637.6.peg.2633 and 500637.6.peg.485 and 500637.6.peg.7158) or (500637.6.peg.2803 and 500637.6.peg.2806 and 500637.6.peg.2807 and 500637.6.peg.2808 and 500637.6.peg.2809) or 500637.6.peg.2858 or 500637.6.peg.2945 or 500637.6.peg.2954 or (500637.6.peg.3409 and 500637.6.peg.6174) or (500637.6.peg.379 and 500637.6.peg.381 and 500637.6.peg.598 and 500637.6.peg.600 and 500637.6.peg.601 and 500637.6.peg.7032 and 500637.6.peg.7033 and 500637.6.peg.7098 and 500637.6.peg.7100 and 500637.6.peg.7101 and 500637.6.peg.7102 and 500637.6.peg.7103 and 500637.6.peg.7105 and 500637.6.peg.7107 and 500637.6.peg.7109 and 500637.6.peg.7110 and 500637.6.peg.7111 and 500637.6.peg.7112 and 500637.6.peg.7113 and 500637.6.peg.7114 and 500637.6.peg.7115 and 500637.6.peg.7116 and 500637.6.peg.7117 and 500637.6.peg.7118 and 500637.6.peg.7119 and 500637.6.peg.7120 and 500637.6.peg.7121 and 500637.6.peg.7122 and 500637.6.peg.7123 and 500637.6.peg.7124 and 500637.6.peg.7125 and 500637.6.peg.89) or 500637.6.peg.3913 or 500637.6.peg.3921 or 500637.6.peg.4008 or (500637.6.peg.4056 and 500637.6.peg.4057 and 500637.6.peg.4058 and 500637.6.peg.4059 and 500637.6.peg.4062) or 500637.6.peg.4309 or 500637.6.peg.4349 or (500637.6.peg.4466 and 500637.6.peg.7003) or 500637.6.peg.4601 or 500637.6.peg.4753 or 500637.6.peg.4786 or (500637.6.peg.4801 and 500637.6.peg.4802) or (500637.6.peg.4831 and 500637.6.peg.4832 and 500637.6.peg.4834) or 500637.6.peg.49 or (500637.6.peg.4945 and 500637.6.peg.4946 and 500637.6.peg.4947) or (500637.6.peg.4954 and 500637.6.peg.4955 and 500637.6.peg.50 and 500637.6.peg.5921 and 500637.6.peg.6993) or (500637.6.peg.5016 and 500637.6.peg.5017) or 500637.6.peg.5243 or (500637.6.peg.5267 and 500637.6.peg.5270) or 500637.6.peg.5287 or 500637.6.peg.5361 or (500637.6.peg.5435 and 500637.6.peg.5436) or 500637.6.peg.5735 or 500637.6.peg.6146 or (500637.6.peg.630 and 500637.6.peg.631) or 500637.6.peg.6312 or 500637.6.peg.646 or (500637.6.peg.7092 and 500637.6.peg.79) or (500637.6.peg.7106 and 500637.6.peg.7108) or (500637.6.peg.919 and 500637.6.peg.920) or 500637.6.peg.991

4. RNA transcription (rtranscription)
   -> RNA transcription  (cytoplasm)
   Genes: (500637.6.peg.1411 and 500637.6.peg.1412 and 500637.6.peg.318) or 500637.6.peg.1474 or 500637.6.peg.1653 or 500637.6.peg.2336 or 500637.6.peg.27 or 500637.6.peg.4790 or (500637.6.peg.4943 and 500637.6.peg.4944) or 500637.6.peg.5356 or (500637.6.peg.5363 and 500637.6.peg.989) or 500637.6.peg.5881 or 500637.6.peg.6029 or 500637.6.peg.642 or 500637.6.peg.6474 or 500637.6.peg.7004 or 500637.6.peg.7055 or (500637.6.peg.7099 and 500637.6.peg.78) or 500637.6.peg.996

Boundary reactions, cytoplasm, leaves the system: 4-Hydroxy-benzyl alcohol; 5-deoxyribose; S-Adenosyl-4-methylthio-2-oxobutanoate; Biotin; cardiolipin (tetratetradecanoyl, n-C14:0); cardiolipin (tetrahexadecanoyl, n-C16:0); cardiolipin (tetraoctadecanoyl, n-C18:0); cardiolipin (14-methyl-pentadecanoyl, iso-C16); 5-Deoxyadenosine; KDO(2)-lipid IV(A) with laurate.

Boundary reactions, cytoplasm, both ways: 4,5-dihydroxy-2,3-pentanedione; Produced biomass; Sulfur.

Boundary reactions, extracellular, both ways: (3,4-dihydroxyphenyl)acetate; 3-Hydroxyphenylacetate; 4-Aminobutanoate; 4-Aminobenzoate; 5-Fluorouracil; Citrate-Mg; Acetate; Acetaldehyde; N-acetyl-D-glucosamine; Adenine; Adenosine; Adenosylcobalamin; 2-Oxoglutarate; D-alanine; L-alanine; L-alanyl-L-aspartate; L-alanyl-L-glutamine; L-alanyl-L-glutamate; L-alanylglycine; L-alanyl-L-histidine; L-alanyl-L-leucine; L-alanyl-L-threonine; Allantoin; L-arginine; L-asparagine; L-aspartate; calcium(2+); Cob(I)alamin; Cob(II)alamin; Cadmium; L-cysteinylglycine; Choline; Chloride; Carbon dioxide; Co2+; cytosine; Cu2+; L-cysteine; Cytidine; 2-deoxyadenosine; Deoxycytidine; laurate; Gemcitabine; 2,2-Difluorodeoxyuridine; Deoxyguanosine; Deoxyinosine; Dimethyl sulfide; Dimethyl sulfoxide; 2-deoxy-D-ribose; Deoxyuridine; Ethanolamine; Ethanol; 5-Fluorocytosine; Fe2+; Fe3+; Formate; Fumarate; D-Galactose; glycolaldehyde; D-glucose; L-glutamate; Glycine; Glycyl-L-asparagine; Glycyl-L-aspartate; Glycerol; Glycerol 3-phosphate; Gly-Cys; Glycyl-L-glutamine; Glycyl-L-glutamate; Glycylleucine; Glycyl-L-methionine; Glycylphenylalanine; Glycylproline; Glycyl-L-tyrosine; Guanine; proton; Water; Hydrogen sulfide; Hexadecanoate (n-C16:0); Hg2+; Hypoxanthine; L-isoleucine; Indole; Inosine; potassium; D-lactate; L-leucine; L-lysine; L-malate; Maltose; Maltohexaose; maltotriose; D-Mannose; methanol; D-Methionine; L-methionine; L-methionyl-L-alanine; L-Methionine Sulfoxide; magnesium; Mn2+; Menaquinone 7; Menaquinone 8; Sodium; Nicotinate; Nicotinamide; Ammonium; NMN; Nitrite; Nitrate; O2; octadecanoate (n-C18:0); Ornithine; oxalate(2-); Lead; L-phenylalanine; keto-phenylpyruvate; hydrogenphosphate; (R)-Pantothenate; Propionate; Diphosphate; Phenylpropanoate; L-proline; Putrescine; Pyridoxamine; Pyridoxal; Pyridoxine; Pyruvate; Ubiquinone-8; R406; R788 (Fostamatinib); D-ribose; D-serine; L-serine; Siroheme; sulfate; Spermidine; Succinate; Sucrose; Tetrathionate; Thiamin; Thymidine; trimethylamine; Trimethylamine N-oxide; L-tryptophan; thiosulfate(2-); tetradecanoate (n-C14:0); L-tyrosine; uracil; Urea; Uridine.

Boundary reactions, extracellular, both ways: L-valine; Xanthine; Zinc.